Organism: Glycine max
Source: MapMan bin assignment (PLAZA 5.0)

Genes assigned to this bin (3):
- LOC100777127 (protein DGS1, mitochondrial)
- LOC100779252 (protein DGS1, mitochondrial)
- LOC100799669 (protein DGS1, mitochondrial)

MapMan bin: Lipid metabolism > glycerolipid biosynthesis > phosphatidylethanolamine > mitochondrial phosphatidylserine decarboxylation pathway > membrane juxtaposition-dependent route > MICOS complex > component DGS1
Identifier: 5.2.4.3.2.1.3
Parent bin: Lipid metabolism > glycerolipid biosynthesis > phosphatidylethanolamine > mitochondrial phosphatidylserine decarboxylation pathway > membrane juxtaposition-dependent route > MICOS complex
